Dimethylallyl diphosphate biosynthesis in Sulfurovum lithotrophicum

Class: Isoprenoid biosynthesis. Proteins placed by automatic annotation (unreviewed entries).

Sub-pathway: dimethylallyl diphosphate from (2E)-4-hydroxy-3-methylbutenyl diphosphate
Step 1 of 1: 4-hydroxy-3-methylbut-2-enyl diphosphate reductase (EC 1.17.7.4). Genes: ispH (YH65_08390, A0A7U4RR39)
  dimethylallyl diphosphate + 2 oxidized [2Fe-2S]-[ferredoxin] + H2O = (2E)-4-hydroxy-3-methylbut-2-enyl diphosphate + 2 reduced [2Fe-2S]-[ferredoxin] + 2 H(+) [RHEA:24825]
  isopentenyl diphosphate + 2 oxidized [2Fe-2S]-[ferredoxin] + H2O = (2E)-4-hydroxy-3-methylbut-2-enyl diphosphate + 2 reduced [2Fe-2S]-[ferredoxin] + 2 H(+) [RHEA:24488]
